Solute transport > carrier-mediated transport > DMT superfamily > NST-TPT group > nucleotide sugar transporter (ROCK)
Lotus japonicus, MapMan bin assignment (MapMan store resource 543)

Identifier: 24.2.1.1.9
Parent bin: Solute transport > carrier-mediated transport > DMT superfamily > NST-TPT group

Genes assigned to this bin (1):
- lotjagi4g1v0397300
